Organism: Sanguibacter inulinus. Proteins placed by automatic annotation (unreviewed entries).

Member: coproporphyrin ferrochelatase (EC 4.99.1.9). Genes: cpfC (HZZ10_18420, A0A853F208)
  Fe-coproporphyrin III + 2 H(+) = coproporphyrin III + Fe(2+) [RHEA:49572]

Pathway: protoheme biosynthesis (porphyrin-containing compound metabolism) in Sanguibacter inulinus.
